Organism: Edaphobacillus lindanitolerans. Proteins placed by automatic annotation (unreviewed entries).

Sub-pathway: L-alanine and anthranilate from L-kynurenine
Step 1 of 1: kynureninase (EC 3.7.1.3). Genes: kynU (SAMN05428946_1722, A0A1U7PQT3)
  L-kynurenine + H2O = anthranilate + L-alanine + H(+) [RHEA:16813]
  3-hydroxy-L-kynurenine + H2O = 3-hydroxyanthranilate + L-alanine + H(+) [RHEA:25143]

Pathway: L-kynurenine degradation (amino-acid degradation) in Edaphobacillus lindanitolerans.
